Pavir.4NG060800 targets
Panicum virgatum, PlantRegMap

Genes with the motif in their promoter (1025):
Pavir.1KG032100, Pavir.1KG033000, Pavir.1KG038900, Pavir.1KG064000, Pavir.1KG067300, Pavir.1KG067600, Pavir.1KG076100, Pavir.1KG080800, Pavir.1KG092100, Pavir.1KG098900, Pavir.1KG101800, Pavir.1KG123700, Pavir.1KG134200, Pavir.1KG134800, Pavir.1KG146600, Pavir.1KG171000, Pavir.1KG180800, Pavir.1KG181700, Pavir.1KG200600, Pavir.1KG222600, Pavir.1KG225100, Pavir.1KG230000, Pavir.1KG236200, Pavir.1KG242600, Pavir.1KG283300,
Pavir.1KG287200, Pavir.1KG292900, Pavir.1KG307600, Pavir.1KG307700, Pavir.1KG314900, Pavir.1KG318200, Pavir.1KG330900, Pavir.1KG334400, Pavir.1KG348600, Pavir.1KG356300, Pavir.1KG360700, Pavir.1KG384900, Pavir.1KG394000, Pavir.1KG402800, Pavir.1KG404300, Pavir.1KG406800, Pavir.1KG409800, Pavir.1KG411200, Pavir.1KG411300, Pavir.1KG411400, Pavir.1KG416500, Pavir.1KG427200, Pavir.1KG437500, Pavir.1KG445500, Pavir.1KG463100,
Pavir.1KG464100, Pavir.1KG481400, Pavir.1KG483400, Pavir.1KG511400, Pavir.1KG530000, Pavir.1KG537500, Pavir.1KG537900, Pavir.1KG543300, Pavir.1KG556500, Pavir.1NG006800, Pavir.1NG044100, Pavir.1NG062300, Pavir.1NG072100, Pavir.1NG073400, Pavir.1NG082300, Pavir.1NG083400, Pavir.1NG084900, Pavir.1NG088400, Pavir.1NG099100, Pavir.1NG127700, Pavir.1NG166600, Pavir.1NG166800, Pavir.1NG186300, Pavir.1NG188000, Pavir.1NG207200,
Pavir.1NG212600, Pavir.1NG215500, Pavir.1NG215600, Pavir.1NG218800, Pavir.1NG226900, Pavir.1NG240900, Pavir.1NG246100, Pavir.1NG255100, Pavir.1NG256400, Pavir.1NG259300, Pavir.1NG260700, Pavir.1NG262200, Pavir.1NG269300, Pavir.1NG285700, Pavir.1NG287300, Pavir.1NG294500, Pavir.1NG305000, Pavir.1NG307200, Pavir.1NG308500, Pavir.1NG308800, Pavir.1NG312000, Pavir.1NG316200, Pavir.1NG318900, Pavir.1NG356300, Pavir.1NG380100,
Pavir.1NG402300, Pavir.1NG407100, Pavir.1NG431100, Pavir.1NG445100, Pavir.1NG450000, Pavir.1NG452400, Pavir.1NG453800, Pavir.1NG471800, Pavir.1NG472300, Pavir.1NG489000, Pavir.1NG495100, Pavir.1NG495200, Pavir.1NG497100, Pavir.1NG499200, Pavir.1NG509800, Pavir.1NG509900, Pavir.1NG518400, Pavir.1NG541700, Pavir.1NG544700, Pavir.1NG548100, Pavir.1NG548900, Pavir.1NG552200, Pavir.1NG557000, Pavir.1NG563500, Pavir.1NG563800,
Pavir.2KG013900, Pavir.2KG036500, Pavir.2KG057200, Pavir.2KG057500, Pavir.2KG079500, Pavir.2KG086500, Pavir.2KG119100, Pavir.2KG123500, Pavir.2KG135100, Pavir.2KG148100, Pavir.2KG154800, Pavir.2KG161500, Pavir.2KG168600, Pavir.2KG190400, Pavir.2KG193600, Pavir.2KG201000, Pavir.2KG203600, Pavir.2KG213400, Pavir.2KG215100, Pavir.2KG229300, Pavir.2KG232600, Pavir.2KG246900, Pavir.2KG276300, Pavir.2KG282600, Pavir.2KG290900,
Pavir.2KG293000, Pavir.2KG299300, Pavir.2KG304400, Pavir.2KG310500, Pavir.2KG311200, Pavir.2KG340200, Pavir.2KG354100, Pavir.2KG365800, Pavir.2KG370400, Pavir.2KG397600, Pavir.2KG415800, Pavir.2KG429000, Pavir.2KG429100, Pavir.2KG429400, Pavir.2KG434100, Pavir.2KG437300, Pavir.2KG437600, Pavir.2KG441400, Pavir.2KG441800, Pavir.2KG441900, Pavir.2KG456400, Pavir.2KG456500, Pavir.2KG456900, Pavir.2KG491200, Pavir.2KG498500,
Pavir.2KG505900, Pavir.2KG513000, Pavir.2KG521400, Pavir.2KG524700, Pavir.2KG535500, Pavir.2KG537200, Pavir.2KG537300, Pavir.2KG569300, Pavir.2KG571300, Pavir.2KG573300, Pavir.2KG581600, Pavir.2KG583500, Pavir.2KG584900, Pavir.2KG590800, Pavir.2KG590900, Pavir.2NG002700, Pavir.2NG009100, Pavir.2NG023600, Pavir.2NG048200, Pavir.2NG051400, Pavir.2NG063000, Pavir.2NG063700, Pavir.2NG084700, Pavir.2NG093200, Pavir.2NG111700,
Pavir.2NG116500, Pavir.2NG123900, Pavir.2NG130900, Pavir.2NG155300, Pavir.2NG173000, Pavir.2NG175300, Pavir.2NG175400, Pavir.2NG179600, Pavir.2NG191900, Pavir.2NG218400, Pavir.2NG226700, Pavir.2NG231600, Pavir.2NG238900, Pavir.2NG264600, Pavir.2NG273900, Pavir.2NG298400, Pavir.2NG315900, Pavir.2NG323500, Pavir.2NG324600, Pavir.2NG329800, Pavir.2NG344000, Pavir.2NG379800, Pavir.2NG388300, Pavir.2NG391200, Pavir.2NG407300,
Pavir.2NG407400, Pavir.2NG443600, Pavir.2NG469800, Pavir.2NG473000, Pavir.2NG486600, Pavir.2NG488000, Pavir.2NG488100, Pavir.2NG489000, Pavir.2NG490100, Pavir.2NG490200, Pavir.2NG546600, Pavir.2NG550400, Pavir.2NG551900, Pavir.2NG557800, Pavir.2NG558800, Pavir.2NG563000, Pavir.2NG574100, Pavir.2NG576000, Pavir.2NG583000, Pavir.2NG589500, Pavir.2NG591900, Pavir.2NG592200, Pavir.2NG624000, Pavir.2NG625400, Pavir.2NG629600,
Pavir.2NG630500, Pavir.2NG630700, Pavir.3KG000800, Pavir.3KG016900, Pavir.3KG037600, Pavir.3KG037700, Pavir.3KG038700, Pavir.3KG050400, Pavir.3KG051100, Pavir.3KG063500, Pavir.3KG076400, Pavir.3KG102500, Pavir.3KG105100, Pavir.3KG107000, Pavir.3KG116700, Pavir.3KG119600, Pavir.3KG128500, Pavir.3KG128600, Pavir.3KG140400, Pavir.3KG141600, Pavir.3KG142400, Pavir.3KG142500, Pavir.3KG149300, Pavir.3KG158200, Pavir.3KG160800,
Pavir.3KG175000, Pavir.3KG180600, Pavir.3KG183000, Pavir.3KG186500, Pavir.3KG190200, Pavir.3KG207900, Pavir.3KG224800, Pavir.3KG244700, Pavir.3KG269300, Pavir.3KG272800, Pavir.3KG294100, Pavir.3KG295700, Pavir.3KG299600, Pavir.3KG311700, Pavir.3KG321700, Pavir.3KG324000, Pavir.3KG324100, Pavir.3KG329900, Pavir.3KG330000, Pavir.3KG336700, Pavir.3KG339200, Pavir.3KG363300, Pavir.3KG366000, Pavir.3KG372900, Pavir.3KG378900,
Pavir.3KG382800, Pavir.3KG394500, Pavir.3KG395700, Pavir.3KG401100, Pavir.3KG407100, Pavir.3KG419800, Pavir.3KG455100, Pavir.3KG463500, Pavir.3KG483100, Pavir.3KG483200, Pavir.3KG490200, Pavir.3KG491000, Pavir.3KG491100, Pavir.3KG491700, Pavir.3KG493300, Pavir.3KG493400, Pavir.3KG493600, Pavir.3KG497800, Pavir.3KG499600, Pavir.3KG501200, Pavir.3KG505600, Pavir.3KG513400, Pavir.3KG531900, Pavir.3KG534500, Pavir.3KG536000,
Pavir.3KG540700, Pavir.3KG545000, Pavir.3KG554400, Pavir.3KG562200, Pavir.3KG568000, Pavir.3KG570300, Pavir.3KG577000, Pavir.3NG023100, Pavir.3NG078600, Pavir.3NG079900, Pavir.3NG103200, Pavir.3NG109600, Pavir.3NG134000, Pavir.3NG143600, Pavir.3NG144700, Pavir.3NG151600, Pavir.3NG162800, Pavir.3NG171000, Pavir.3NG172000, Pavir.3NG183100, Pavir.3NG186400, Pavir.3NG189700, Pavir.3NG190700, Pavir.3NG207300, Pavir.3NG220200,
Pavir.3NG225600, Pavir.3NG228200, Pavir.3NG228300, Pavir.3NG234300, Pavir.3NG237400, Pavir.3NG238700, Pavir.3NG246000, Pavir.3NG249300, Pavir.3NG249400, Pavir.3NG277500, Pavir.3NG279500, Pavir.3NG280700, Pavir.3NG280900, Pavir.3NG282000, Pavir.3NG288500, Pavir.3NG295700, Pavir.3NG310100, Pavir.3NG319200, Pavir.4KG001500, Pavir.4KG002700, Pavir.4KG011300, Pavir.4KG012800, Pavir.4KG025600, Pavir.4KG027100, Pavir.4KG051400,
Pavir.4KG053500, Pavir.4KG059900, Pavir.4KG062200, Pavir.4KG067600, Pavir.4KG070100, Pavir.4KG071100, Pavir.4KG085900, Pavir.4KG086600, Pavir.4KG087300, Pavir.4KG088500, Pavir.4KG091100, Pavir.4KG092700, Pavir.4KG093000, Pavir.4KG096700, Pavir.4KG101000, Pavir.4KG105100, Pavir.4KG116800, Pavir.4KG133800, Pavir.4KG153800, Pavir.4KG158500, Pavir.4KG164000, Pavir.4KG223400, Pavir.4KG251200, Pavir.4KG260400, Pavir.4KG270900,
Pavir.4KG310600, Pavir.4KG321500, Pavir.4KG330100, Pavir.4KG353400, Pavir.4KG359300, Pavir.4KG360400, Pavir.4KG371500, Pavir.4KG381300, Pavir.4KG383200, Pavir.4KG396400, Pavir.4KG407200, Pavir.4NG002700, Pavir.4NG005100, Pavir.4NG005200, Pavir.4NG011100, Pavir.4NG018400, Pavir.4NG018500, Pavir.4NG027000, Pavir.4NG027500, Pavir.4NG031100, Pavir.4NG032900, Pavir.4NG033900, Pavir.4NG054800, Pavir.4NG055400, Pavir.4NG069300,
Pavir.4NG071600, Pavir.4NG112900, Pavir.4NG136800, Pavir.4NG137400, Pavir.4NG138700, Pavir.4NG153500, Pavir.4NG153600, Pavir.4NG155600, Pavir.4NG161900, Pavir.4NG197300, Pavir.4NG200500, Pavir.4NG202100, Pavir.4NG211300, Pavir.4NG223500, Pavir.4NG272300, Pavir.4NG279100, Pavir.4NG291100, Pavir.4NG314000, Pavir.4NG319600, Pavir.4NG327000, Pavir.4NG336700, Pavir.4NG338700, Pavir.5KG000600, Pavir.5KG000900, Pavir.5KG001600,
Pavir.5KG020700, Pavir.5KG024600, Pavir.5KG037700, Pavir.5KG043800, Pavir.5KG059600, Pavir.5KG064200, Pavir.5KG069000, Pavir.5KG087200, Pavir.5KG087300, Pavir.5KG109900, Pavir.5KG117100, Pavir.5KG146600, Pavir.5KG167700, Pavir.5KG183500, Pavir.5KG260700, Pavir.5KG260800, Pavir.5KG278200, Pavir.5KG300200, Pavir.5KG303600, Pavir.5KG310300, Pavir.5KG316500, Pavir.5KG323100, Pavir.5KG324600, Pavir.5KG343400, Pavir.5KG348300,
Pavir.5KG348400, Pavir.5KG352700, Pavir.5KG374900, Pavir.5KG387900, Pavir.5KG401500, Pavir.5KG423000, Pavir.5KG423100, Pavir.5KG423200, Pavir.5KG455100, Pavir.5KG458300, Pavir.5KG478600, Pavir.5KG485300, Pavir.5KG496300, Pavir.5KG510400, Pavir.5KG519300, Pavir.5KG526500, Pavir.5KG528800, Pavir.5KG556800, Pavir.5KG556900, Pavir.5KG558500, Pavir.5KG562200, Pavir.5KG562300, Pavir.5KG576200, Pavir.5KG602200, Pavir.5KG607100,
Pavir.5KG609200, Pavir.5KG618300, Pavir.5KG634000, Pavir.5KG665600, Pavir.5KG665800, Pavir.5KG679500, Pavir.5KG680600, Pavir.5KG688600, Pavir.5KG702400, Pavir.5KG731900, Pavir.5KG734900, Pavir.5KG736800, Pavir.5KG737000, Pavir.5KG748700, Pavir.5KG771500, Pavir.5NG013500, Pavir.5NG023100, Pavir.5NG028300, Pavir.5NG044300, Pavir.5NG056000, Pavir.5NG065900, Pavir.5NG067500, Pavir.5NG078700, Pavir.5NG079000, Pavir.5NG104900,
Pavir.5NG105600, Pavir.5NG115300, Pavir.5NG116900, Pavir.5NG131700, Pavir.5NG139200, Pavir.5NG147300, Pavir.5NG148000, Pavir.5NG157600, Pavir.5NG181900, Pavir.5NG208600, Pavir.5NG217700, Pavir.5NG228000, Pavir.5NG232800, Pavir.5NG241200, Pavir.5NG280000, Pavir.5NG312100, Pavir.5NG328700, Pavir.5NG329800, Pavir.5NG345900, Pavir.5NG346000, Pavir.5NG359100, Pavir.5NG373000, Pavir.5NG398700, Pavir.5NG437400, Pavir.5NG457600,
Pavir.5NG459000, Pavir.5NG466700, Pavir.5NG467200, Pavir.5NG482500, Pavir.5NG512000, Pavir.5NG515200, Pavir.5NG518700, Pavir.5NG534600, Pavir.5NG535900, Pavir.5NG557900, Pavir.5NG574900, Pavir.5NG580400, Pavir.5NG584000, Pavir.5NG588100, Pavir.5NG600200, Pavir.5NG601500, Pavir.5NG620300, Pavir.5NG635900, Pavir.5NG638900, Pavir.5NG639800, Pavir.6KG028600, Pavir.6KG038700, Pavir.6KG044300, Pavir.6KG059300, Pavir.6KG066000,
Pavir.6KG140600, Pavir.6KG147000, Pavir.6KG148100, Pavir.6KG153200, Pavir.6KG154200, Pavir.6KG154300, Pavir.6KG162600, Pavir.6KG163100, Pavir.6KG176100, Pavir.6KG176200, Pavir.6KG179600, Pavir.6KG189800, Pavir.6KG192300, Pavir.6KG206100, Pavir.6KG210400, Pavir.6KG212700, Pavir.6KG216400, Pavir.6KG217300, Pavir.6KG228500, Pavir.6KG228600, Pavir.6KG233200, Pavir.6KG244500, Pavir.6KG249300, Pavir.6KG266700, Pavir.6KG270500,
Pavir.6KG276000, Pavir.6KG277800, Pavir.6KG278300, Pavir.6KG300700, Pavir.6KG306500, Pavir.6KG334600, Pavir.6KG335000, Pavir.6KG342000, Pavir.6KG343400, Pavir.6KG344600, Pavir.6KG354000, Pavir.6KG367100, Pavir.6KG368900, Pavir.6KG374900, Pavir.6KG401700, Pavir.6NG013400, Pavir.6NG015500, Pavir.6NG019200, Pavir.6NG025600, Pavir.6NG028500, Pavir.6NG028600, Pavir.6NG062800, Pavir.6NG069300, Pavir.6NG074200, Pavir.6NG091100,
Pavir.6NG126800, Pavir.6NG134200, Pavir.6NG134300, Pavir.6NG140400, Pavir.6NG143000, Pavir.6NG145300, Pavir.6NG154400, Pavir.6NG158400, Pavir.6NG184600, Pavir.6NG195300, Pavir.6NG205200, Pavir.6NG205800, Pavir.6NG210400, Pavir.6NG213500, Pavir.6NG226600, Pavir.6NG232100, Pavir.6NG234000, Pavir.6NG235000, Pavir.6NG239300, Pavir.6NG239400, Pavir.6NG254800, Pavir.6NG256200, Pavir.6NG262000, Pavir.6NG266700, Pavir.6NG269900,
Pavir.6NG275200, Pavir.6NG287300, Pavir.6NG301600, Pavir.6NG327500, Pavir.6NG327600, Pavir.6NG338500, Pavir.6NG350900, Pavir.6NG354600, Pavir.6NG368600, Pavir.6NG368700, Pavir.7KG011700, Pavir.7KG019200, Pavir.7KG026000, Pavir.7KG030300, Pavir.7KG062000, Pavir.7KG064900, Pavir.7KG065100, Pavir.7KG068700, Pavir.7KG077800, Pavir.7KG087500, Pavir.7KG107200, Pavir.7KG114900, Pavir.7KG119200, Pavir.7KG127700, Pavir.7KG140200,
Pavir.7KG153200, Pavir.7KG173500, Pavir.7KG179300, Pavir.7KG183000, Pavir.7KG191400, Pavir.7KG194700, Pavir.7KG206900, Pavir.7KG219600, Pavir.7KG229300, Pavir.7KG232700, Pavir.7KG259100, Pavir.7KG261100, Pavir.7KG294400, Pavir.7KG298100, Pavir.7KG310100, Pavir.7KG327300, Pavir.7KG336100, Pavir.7KG342400, Pavir.7KG345000, Pavir.7KG363900, Pavir.7KG374900, Pavir.7KG376200, Pavir.7KG376600, Pavir.7KG377600, Pavir.7KG382900,
Pavir.7KG383200, Pavir.7KG405900, Pavir.7KG419400, Pavir.7KG422100, Pavir.7NG003500, Pavir.7NG014600, Pavir.7NG031500, Pavir.7NG034000, Pavir.7NG038300, Pavir.7NG040000, Pavir.7NG048400, Pavir.7NG052700, Pavir.7NG053000, Pavir.7NG086000, Pavir.7NG130100, Pavir.7NG149400, Pavir.7NG174500, Pavir.7NG178000, Pavir.7NG182600, Pavir.7NG194000, Pavir.7NG205400, Pavir.7NG225200, Pavir.7NG236500, Pavir.7NG248100, Pavir.7NG248800,
Pavir.7NG257600, Pavir.7NG306300, Pavir.7NG308600, Pavir.7NG320400, Pavir.7NG329000, Pavir.7NG337000, Pavir.7NG353400, Pavir.7NG364700, Pavir.7NG381800, Pavir.7NG382800, Pavir.7NG400200, Pavir.7NG403900, Pavir.7NG406100, Pavir.7NG417400, Pavir.7NG418500, Pavir.7NG420600, Pavir.7NG447000, Pavir.7NG448300, Pavir.8KG026700, Pavir.8KG036400, Pavir.8KG107000, Pavir.8KG111300, Pavir.8KG112600, Pavir.8KG124700, Pavir.8KG138600,
Pavir.8KG152100, Pavir.8KG175500, Pavir.8KG188200, Pavir.8KG212800, Pavir.8KG235100, Pavir.8KG263800, Pavir.8KG286300, Pavir.8KG287700, Pavir.8KG293900, Pavir.8KG300400, Pavir.8KG318900, Pavir.8KG321700, Pavir.8KG329700, Pavir.8KG339500, Pavir.8KG369300, Pavir.8KG371100, Pavir.8KG371200, Pavir.8NG035400, Pavir.8NG070900, Pavir.8NG073400, Pavir.8NG085300, Pavir.8NG091800, Pavir.8NG096600, Pavir.8NG125800, Pavir.8NG132800,
Pavir.8NG133600, Pavir.8NG137500, Pavir.8NG138300, Pavir.8NG149900, Pavir.8NG155500, Pavir.8NG156600, Pavir.8NG162900, Pavir.8NG180400, Pavir.8NG182200, Pavir.8NG197300, Pavir.8NG198900, Pavir.8NG227900, Pavir.8NG236300, Pavir.8NG236800, Pavir.8NG237800, Pavir.8NG245300, Pavir.8NG266400, Pavir.8NG268900, Pavir.8NG271400, Pavir.8NG297400, Pavir.8NG310500, Pavir.8NG339400, Pavir.8NG341200, Pavir.8NG341400, Pavir.9KG007800,
Pavir.9KG009600, Pavir.9KG034300, Pavir.9KG052000, Pavir.9KG052500, Pavir.9KG066100, Pavir.9KG071000, Pavir.9KG073700, Pavir.9KG080700, Pavir.9KG086100, Pavir.9KG103200, Pavir.9KG120500, Pavir.9KG121600, Pavir.9KG126600, Pavir.9KG130400, Pavir.9KG141300, Pavir.9KG150700, Pavir.9KG167800, Pavir.9KG168100, Pavir.9KG186600, Pavir.9KG186800, Pavir.9KG189100, Pavir.9KG189400, Pavir.9KG199800, Pavir.9KG211200, Pavir.9KG212300,
Pavir.9KG230900, Pavir.9KG234200, Pavir.9KG240300, Pavir.9KG261400, Pavir.9KG277600, Pavir.9KG290600, Pavir.9KG329900, Pavir.9KG337100, Pavir.9KG341700, Pavir.9KG355100, Pavir.9KG380700, Pavir.9KG392500, Pavir.9KG397400, Pavir.9KG407500, Pavir.9KG414700, Pavir.9KG422000, Pavir.9KG440100, Pavir.9KG443100, Pavir.9KG443300, Pavir.9KG443400, Pavir.9KG449800, Pavir.9KG464600, Pavir.9KG467400, Pavir.9KG469700, Pavir.9KG471500,
Pavir.9KG474600, Pavir.9KG475800, Pavir.9KG475900, Pavir.9KG478200, Pavir.9KG493200, Pavir.9KG499400, Pavir.9KG501000, Pavir.9KG512800, Pavir.9KG514000, Pavir.9KG516000, Pavir.9KG519900, Pavir.9KG521400, Pavir.9KG556400, Pavir.9KG560800, Pavir.9KG571300, Pavir.9KG587700, Pavir.9KG592000, Pavir.9KG604900, Pavir.9KG617600, Pavir.9KG623100, Pavir.9KG629400, Pavir.9KG629500, Pavir.9KG648300, Pavir.9KG648400, Pavir.9NG006300,
Pavir.9NG031800, Pavir.9NG037900, Pavir.9NG045400, Pavir.9NG047600, Pavir.9NG061100, Pavir.9NG104800, Pavir.9NG109100, Pavir.9NG118400, Pavir.9NG124000, Pavir.9NG125600, Pavir.9NG128500, Pavir.9NG159800, Pavir.9NG185200, Pavir.9NG195700, Pavir.9NG199000, Pavir.9NG217400, Pavir.9NG218000, Pavir.9NG221300, Pavir.9NG224300, Pavir.9NG224700, Pavir.9NG224800, Pavir.9NG235600, Pavir.9NG238700, Pavir.9NG248000, Pavir.9NG261300,
Pavir.9NG272700, Pavir.9NG301600, Pavir.9NG327000, Pavir.9NG339300, Pavir.9NG341000, Pavir.9NG349100, Pavir.9NG351300, Pavir.9NG352800, Pavir.9NG391000, Pavir.9NG394800, Pavir.9NG396300, Pavir.9NG436900, Pavir.9NG443900, Pavir.9NG449500, Pavir.9NG455000, Pavir.9NG477700, Pavir.9NG482400, Pavir.9NG484500, Pavir.9NG486400, Pavir.9NG502500, Pavir.9NG513200, Pavir.9NG518200, Pavir.9NG528500, Pavir.9NG539200, Pavir.9NG543400,
Pavir.9NG543600, Pavir.9NG550700, Pavir.9NG561800, Pavir.9NG562400, Pavir.9NG574500, Pavir.9NG577400, Pavir.9NG587600, Pavir.9NG606600, Pavir.9NG616200, Pavir.9NG678300, Pavir.9NG682300, Pavir.9NG692900, Pavir.9NG693500, Pavir.9NG696000, Pavir.9NG706300, Pavir.9NG726500, Pavir.9NG727100, Pavir.9NG742700, Pavir.9NG745400, Pavir.9NG748700, Pavir.9NG757900, Pavir.9NG758900, Pavir.9NG776300, Pavir.9NG776400, Pavir.9NG784900,
Pavir.9NG816000, Pavir.9NG838800, Pavir.9NG841000, Pavir.9NG852700, Pavir.J014200, Pavir.J022300, Pavir.J029400, Pavir.J037500, Pavir.J098100, Pavir.J102800, Pavir.J104400, Pavir.J106300, Pavir.J113200, Pavir.J122800, Pavir.J127700, Pavir.J175300, Pavir.J181300, Pavir.J200800, Pavir.J204000, Pavir.J211400, Pavir.J213100, Pavir.J249200, Pavir.J255300, Pavir.J269600, Pavir.J286000,
Pavir.J379900, Pavir.J387900, Pavir.J408700, Pavir.J436000, Pavir.J438900, Pavir.J449000, Pavir.J453800, Pavir.J453900, Pavir.J456100, Pavir.J541300, Pavir.J544800, Pavir.J545000, Pavir.J559800, Pavir.J567400, Pavir.J576400, Pavir.J577000, Pavir.J579400, Pavir.J585100, Pavir.J586500, Pavir.J591200, Pavir.J593800, Pavir.J599800, Pavir.J605400, Pavir.J605900, Pavir.J609500,
Pavir.J616000, Pavir.J624800, Pavir.J630600, Pavir.J643100, Pavir.J648500, Pavir.J665800, Pavir.J669000, Pavir.J671600, Pavir.J688300, Pavir.J700800, Pavir.J702400, Pavir.J703300, Pavir.J708300, Pavir.J715400, Pavir.J732300, Pavir.J740900, Pavir.J743900, Pavir.J750500, Pavir.J751400, Pavir.J751600, Pavir.J766300, Pavir.J766400, Pavir.J770500, Pavir.J781000, Pavir.J781500
